One subsystem of Gut microbiome atlas model msp_0773, a genome-scale metabolic model of unclassified Clostridiales Family XIII. Incertae Sedis (metagenomic species pangenome msp_0773): 3 reactions.
The model file names no subsystems; reactions are grouped by the subsystem or pathway that their identifiers have in BiGG, VMH, KEGG or MetaCyc, so a group may be only a fragment of its pathway.

1. 3'-Phospho-5'-adenylyl sulfate 3'(2')-phosphohydrolase, EC 3.1.3.7
   H2O + 3-phosphoadenylylsulfate -> Phosphate + H+ + APS  (cytosol)

2. Sulfur:oxygen oxidoreductase, EC 1.13.11.18
   H2O + O2 + S -> H+ + Sulfite  (cytosol)

3. Sulfite:oxygen oxidoreductase, EC 1.8.3.1
   H2O + O2 + Sulfite -> H2O2 + Sulfate + H+  (cytosol)

Subsystem: Sulfur metabolism